Drug metabolism - other enzymes in unclassified Evtepia (metagenomic species pangenome msp_1091)
Subsystem of Gut microbiome atlas model msp_1091, a genome-scale metabolic model of unclassified Evtepia (metagenomic species pangenome msp_1091). It holds 11 reactions.
The model file names no subsystems; reactions are grouped by the subsystem or pathway that their identifiers have in BiGG, VMH, KEGG or MetaCyc, so a group may be only a fragment of its pathway.

1. 5'-deoxy-5-fluorocytidine aminohydrolase, EC 3.5.4.5
   NH3 + Doxifluridine -> H2O + H+ + 5'-Deoxy-5-fluorocytidine  (cytosol)

2. alpha-fluoro-beta-ureidopropionic acid amidohydrolase, EC 3.5.1.6
   H2O + 2 H+ + 2-Fluoro-3-ureidopropionic acid -> CO2 + NH3 + alpha-Fluoro-beta-alanine  (cytosol)

3. 5-fluorouridine:phosphate alpha-D-ribosyltransferase, EC 2.4.2.3
   Ribose 1-phosphate + 5-FU <-> Phosphate + H+ + 5-Fluorouridine  (cytosol)

4. ATP:5-fluorouridine 5'-phosphotransferase, EC 2.7.1.48
   ATP + 5-Fluorouridine <-> ADP + 5-Fluorouridine monophosphate  (cytosol)

5. 5-fluorouridine monophosphate:diphosphate, EC 2.4.2.10
   PRPP + 5-FU -> PPi + 5-Fluorouridine monophosphate  (cytosol)

6. ATP:5-fluorodeoxyuridine 5'-phosphotransferase, EC 2.7.1.21
   ATP + Floxuridine -> ADP + 5-Fluorodeoxyuridine monophosphate  (cytosol)

7. 6-thioinosine 5'-monophosphate:diphosphate, EC 2.4.2.8
   PRPP + Mercaptopurine <-> PPi + 6-Thioinosine 5'-monophosphate  (cytosol)

8. 6-thioinosine 5'-monophosphate:NAD+ oxidoreductase, EC 1.1.1.205
   H2O + NAD + 6-Thioinosine 5'-monophosphate <-> NADH + H+ + 6-Thioxanthine 5'-monophosphate  (cytosol)

9. 6-methylthiopurine 5'-monophosphate ribonucleotide:diphosphate, EC 2.4.2.8
   PRPP + 6-Methylmercaptopurine -> PPi + 6-Methylthioinosine-5'-monophosphate  (cytosol)

10. 6-thioguanosine monophosphate:diphosphate, EC 2.4.2.8
   PRPP + Thioguanine <-> PPi + 6-Thioguanosine monophosphate  (cytosol)

11. 6-thioxanthine 5'-monophosphate:L-glutamine amido-ligase, EC 6.3.5.2
   PPi + AMP + L-Glutamate + H+ + 6-Thioguanosine monophosphate -> H2O + ATP + L-Glutamine + 6-Thioxanthine 5'-monophosphate  (cytosol)